Dolichyl-diphosphooligosaccharide biosynthesis

Organism: Asparagus officinalis
Source: Plant Reactome R-AOF-1119573; GO: oligosaccharide biosynthetic process (GO:0009312)

Inferred computationally, by protein orthology, from the curated rice pathway; names of forms and residue numbers follow that pathway's proteins.

Parent pathway: Carbohydrate metabolism

Steps, following the curated links (steps without a link are placed after those that make their inputs):

1. mannosyl-(N-acetylglucosaminyl)2-diphosphodolichol+GDP-D-mannose->(mannosyl)2-(N-acetylglucosaminyl)2-diphosphodolichol+GDP
mannosyl-(N-acetylglucosaminyl)2-diphosphodolichol + GDP-Man -> (mannosyl)2-(N-acetylglucosaminyl)2-diphosphodolichol + GDP
Takes place in: cytosol
Enzyme or catalyst: Mannosyltransferase II, GDP-Man:Man(1)GlcNAc(2)-PP-Dol alpha-1,3-mannosyltransferase activity (EC 2.4.1.132)
Where:
  GDP-Man = GDP-alpha-D-mannose(2-)
  Mannosyltransferase II = any of LOC109845072, LOC109851546
Leads to: step 2

2. (mannosyl)2-(N-acetylglucosaminyl)2-diphosphodolichol+GDP-D-mannose->(mannosyl)3-(N-acetylglucosaminyl)2-diphosphodolichol+GDP
(mannosyl)2-(N-acetylglucosaminyl)2-diphosphodolichol + GDP-Man -> (mannosyl)3-(N-acetylglucosaminyl)2-diphosphodolichol + GDP
Takes place in: cytosol
Enzyme or catalyst: Mannosyltransferase II

3. (mannosyl)6-(N-acetylglucosaminyl)2-diphosphodolichol+dolichyl beta-D-mannosyl phosphate->(mannosyl)7-(N-acetylglucosaminyl)2-diphosphodolichol+dolichyl-phosphate
(mannosyl)6-(N-acetylglucosaminyl)2-diphosphodolichol + dolichyl beta-D-mannosyl phosphate -> (mannosyl)7-(N-acetylglucosaminyl)2-diphosphodolichol + dolichyl-phosphate
Takes place in: cytosol
Enzyme or catalyst: Mannosyltransferase II

4. (mannosyl)8-(N-acetylglucosaminyl)2-diphosphodolichol+dolichyl beta-D-mannosyl phosphate->(mannosyl)9-(N-acetylglucosaminyl)2-diphosphodolichol+dolichyl-phosphate
(mannosyl)8-(N-acetylglucosaminyl)2-diphosphodolichol + dolichyl beta-D-mannosyl phosphate -> (mannosyl)9-(N-acetylglucosaminyl)2-diphosphodolichol + dolichyl-phosphate
Takes place in: cytosol
Enzyme or catalyst: Mannosyltransferase II

5. UDP-N-acetylglucosamine--dolichyl-phosphate N-acetylglucosaminephosphotransferase
dolichyl-phosphate + UDP-GlcNAc -> N-acetylglucosaminyl-diphosphodolichol + UMP
Takes place in: cytosol
Enzyme or catalyst: LOC109843959, UDP-N-acetylglucosamine-dolichyl-phosphate N-acetylglucosaminephosphotransferase activity (EC 2.7.8.15)
Where:
  UDP-GlcNAc = UDP-N-acetyl-alpha-D-glucosamine(2-)
  UMP = uridine 5'-monophosphate(2-)

Members (3): LOC109843959, LOC109845072, LOC109851546